Glycerolipid metabolism - Pseudomonas phytophila
KEGG pathway ppao00561
Organism: Pseudomonas phytophila (Prokaryotes > Bacteria > other Gammaproteobacteria > Pseudomonas)
Derived from the reference map by orthology, which does not show that the pathway is active here.
Class: Metabolism > Lipid metabolism

## Reactions
* sn-Glycerol 3-phosphate => 1-Acyl-sn-glycerol 3-phosphate. sn-Glycerol 3-phosphate + Acyl-CoA <=> 1-Acyl-sn-glycerol 3-phosphate + CoA (R00851, EC 2.3.1.15). Catalysed by glycerol-3-phosphate O-acyltransferase: plsB (K3169_07900).
* 1-Acyl-sn-glycerol 3-phosphate => Phosphatidate. Phosphatidate + CoA <=> 1-Acyl-sn-glycerol 3-phosphate + Acyl-CoA (R02241, EC 2.3.1.51). Catalysed by 1-acyl-sn-glycerol-3-phosphate acyltransferase: K3169_00035.
* Glycerol => sn-Glycerol 3-phosphate. ATP + Glycerol <=> ADP + sn-Glycerol 3-phosphate (R00847, EC 2.7.1.30). Catalysed by glycerol kinase: glpK (K3169_23390).
* Acyl phosphate + sn-Glycerol 3-phosphate => 1-Acyl-sn-glycerol 3-phosphate. Acyl phosphate + sn-Glycerol 3-phosphate <=> 1-Acyl-sn-glycerol 3-phosphate + Orthophosphate (R12241, EC 2.3.1.275). Catalysed by acyl phosphate:glycerol-3-phosphate acyltransferase: plsY (K3169_27545).
* 1,2-Diacyl-sn-glycerol => Phosphatidate. ATP + 1,2-Diacyl-sn-glycerol <=> ADP + Phosphatidate (R02240, EC 2.7.1.107). Catalysed by diacylglycerol kinase (ATP): K3169_08195.
* D-Glyceraldehyde <=> D-Glycerate. D-Glyceraldehyde + NAD+ + H2O <=> D-Glycerate + NADH + H+ (R01752, EC 1.2.1.3). Catalysed by aldehyde dehydrogenase (NAD+): K3169_17570, K3169_24310, K3169_26030.
* D-Glycerate => 2-Phospho-D-glycerate. D-Glycerate + ATP <=> 2-Phospho-D-glycerate + ADP (R08572, EC 2.7.1.165). Catalysed by glycerate 2-kinase: K3169_15670.
* Glycerol <=> D-Glyceraldehyde. Glycerol + NADP+ <=> D-Glyceraldehyde + NADPH + H+ (R01041, EC 1.1.1.2). Catalysed by alcohol dehydrogenase (NADP+): K3169_18825.
* Acyl-[acyl-carrier protein] => Acyl phosphate. Acyl-[acyl-carrier protein] + Orthophosphate <=> Acyl phosphate + Acyl-carrier protein (R12240, EC 2.3.1.274). Catalysed by phosphate acyltransferase: plsX (K3169_09225).
